MapMan bin: Cellular respiration > oxidative phosphorylation > NADH dehydrogenase complex > module N (electron input)
Species: Oryza sativa ssp. japonica
Database: MapMan bin assignment (PLAZA 5.0)
Identifier: 2.4.1.1
Parent bin: Cellular respiration > oxidative phosphorylation > NADH dehydrogenase complex
Child terms with annotated genes: Cellular respiration > oxidative phosphorylation > NADH dehydrogenase complex > module N (electron input) > component NQO1 (1); Cellular respiration > oxidative phosphorylation > NADH dehydrogenase complex > module N (electron input) > component NQO2 (1); Cellular respiration > oxidative phosphorylation > NADH dehydrogenase complex > module N (electron input) > component NQO3 (1)

Cellular respiration > oxidative phosphorylation > NADH dehydrogenase complex > module N (electron input) > component NQO1 (1):
- LOC4344095 (NADH dehydrogenase [ubiquinone] flavoprotein 1, mitochondrial)

Cellular respiration > oxidative phosphorylation > NADH dehydrogenase complex > module N (electron input) > component NQO2 (1):
- LOC4339271 (NADH dehydrogenase [ubiquinone] flavoprotein 2, mitochondrial)

Cellular respiration > oxidative phosphorylation > NADH dehydrogenase complex > module N (electron input) > component NQO3 (1):
- LOC4333901 (NADH dehydrogenase [ubiquinone] iron-sulfur protein 1, mitochondrial)
